# Bacterial secretion system - Dokdonella koreensis
KEGG pathway dko03070
Organism: Dokdonella koreensis (Prokaryotes > Bacteria > other Gammaproteobacteria > Dokdonella)
Derived from the reference map by orthology, which does not show that the pathway is active here.
Class: Environmental Information Processing > Membrane transport

[Genes]
I596_2437: Type I secretion outer membrane protein, TolC precursor [K12340]
I596_586: General secretion pathway protein GspD [K02453]
I596_761: General secretion pathway protein GspD [K02453]
I596_587: General secretion pathway protein GspC [K02452]
I596_3043: General secretion pathway protein GspF [K02455]
I596_752: General secretion pathway protein GspF [K02455]
I596_2747: General secretion pathway protein GspG [K02456]
I596_753: General secretion pathway protein GspG [K02456]
I596_2748: General secretion pathway protein GspH [K02457]
I596_754: General secretion pathway protein GspH [K02457]
I596_2749: General secretion pathway protein GspI [K02458]
I596_755: General secretion pathway protein GspI [K02458]
I596_2750: General secretion pathway protein GspJ [K02459]
I596_756: General secretion pathway protein GspJ [K02459]
I596_2751: General secretion pathway protein GspK [K02460]
I596_757: General secretion pathway protein GspK [K02460]
I596_758: General secretion pathway protein L [K02461]
I596_821: General secretion pathway protein L [K02461]
I596_759: General secretion pathway protein GspM [K02462]
I596_822: General secretion pathway protein GspM [K02462]
I596_3716: Type II secretory pathway, ATPase PulE/Tfp pilus assembly pathway, ATPase PilB [K02454; EC 7.4.2.8]
I596_585: General secretory pathway protein GspE [K02454; EC 7.4.2.8]
I596_751: General secretory pathway protein GspE [K02454; EC 7.4.2.8]
I596_3004: Protein translocase subunit SecD [K03072]
I596_3003: Protein translocase subunit SecF [K03074]
I596_2641: Preprotein translocase subunit SecE [K03073]
I596_1337: Preprotein translocase subunit SecG [K03075]
I596_2608: Preprotein translocase secY subunit [K03076]
I596_3005: Preprotein translocase subunit YajC [K03210]
I596_3824: Inner membrane protein translocase component YidC [K03217]
I596_562: Preprotein translocase subunit SecA [K03070; EC 7.4.2.8]
I596_1801: Signal recognition particle receptor FtsY [K03110]
I596_3745: Protein-export protein SecB [K03071]
I596_1613: Signal recognition particle protein [K03106; EC 3.6.5.4]
I596_3720: Twin-arginine translocation protein TatA [K03116]
I596_3719: Twin-arginine translocation protein TatB [K03117]
I596_3718: Twin-arginine translocation protein TatC [K03118]
